Pathway: Arginine biosynthesis - Alcaligenes ammonioxydans
KEGG pathway aamm00220
Organism: Alcaligenes ammonioxydans (Prokaryotes > Bacteria > Betaproteobacteria > Alcaligenes)
Genes are placed on KEGG's reference pathway by orthology. The organism may not use every step.
Class: Metabolism > Amino acid metabolism

## Ornithine biosynthesis, glutamate => ornithine (module M00028, complete in this genome)
Step 1: L-Glutamate => N-Acetyl-L-glutamate. Acetyl-CoA + L-Glutamate <=> CoA + N-Acetyl-L-glutamate (R00259, EC 2.3.1.1). Catalysed by glutamate N-acetyltransferase / amino-acid N-acetyltransferase: argJ (FE795_14555); amino-acid N-acetyltransferase: argA (FE795_05500).
Step 2: N-Acetyl-L-glutamate => N-Acetyl-L-glutamate 5-phosphate. ATP + N-Acetyl-L-glutamate <=> ADP + N-Acetyl-L-glutamate 5-phosphate (R02649, EC 2.7.2.8). Catalysed by acetylglutamate kinase: argB (FE795_15160).
Step 3: N-Acetyl-L-glutamate 5-phosphate => N-Acetyl-L-glutamate 5-semialdehyde. N-Acetyl-L-glutamate 5-semialdehyde + Orthophosphate + NADP+ <=> N-Acetyl-L-glutamate 5-phosphate + NADPH + H+ (R03443, EC 1.2.1.38). Catalysed by N-acetyl-gamma-glutamyl-phosphate reductase: FE795_14320.
Step 4: N-Acetyl-L-glutamate 5-semialdehyde => N-Acetylornithine. N-Acetylornithine + 2-Oxoglutarate <=> N-Acetyl-L-glutamate 5-semialdehyde + L-Glutamate (R02283, EC 2.6.1.11). Catalysed by acetylornithine/N-succinyldiaminopimelate aminotransferase: FE795_00385.
Step 5: N-Acetylornithine => L-Ornithine. N-Acetylornithine + H2O <=> Acetate + L-Ornithine (R00669, EC 3.5.1.16). Catalysed by acetylornithine deacetylase: argE (FE795_17155). Alternatively: N-Acetylornithine + L-Glutamate <=> L-Ornithine + N-Acetyl-L-glutamate (R02282, EC 2.3.1.35). Catalysed by glutamate N-acetyltransferase / amino-acid N-acetyltransferase: argJ.

## Arginine biosynthesis, ornithine => arginine (module M00844, complete in this genome)
Step 1: Carbamoyl phosphate + L-Ornithine => L-Citrulline. Carbamoyl phosphate + L-Ornithine <=> Orthophosphate + L-Citrulline (R01398, EC 2.1.3.3). Catalysed by ornithine carbamoyltransferase: argF (FE795_06720).
Step 2: L-Citrulline + L-Aspartate => N-(L-Arginino)succinate. ATP + L-Citrulline + L-Aspartate <=> AMP + Diphosphate + N-(L-Arginino)succinate (R01954, EC 6.3.4.5). Catalysed by argininosuccinate synthase: argG (FE795_06650).
Step 3: N-(L-Arginino)succinate => L-Arginine + Fumarate. N-(L-Arginino)succinate <=> Fumarate + L-Arginine (R01086, EC 4.3.2.1). Catalysed by argininosuccinate lyase: argH (FE795_09895).

## Ornithine-ammonia cycle (module M00978, partly present)
Step 1: Ammonia => L-Glutamine. ATP + L-Glutamate + Ammonia <=> ADP + Orthophosphate + L-Glutamine (R00253, EC 6.3.1.2). Catalysed by glutamine synthetase: glnA (FE795_08655).
Step 2: L-Glutamine => Carbamoyl phosphate. 2 ATP + L-Glutamine + HCO3- + H2O <=> 2 ADP + Orthophosphate + L-Glutamate + Carbamoyl phosphate (R00575, EC 6.3.5.5). Catalysed by carbamoyl-phosphate synthase large subunit: carB (FE795_04140); carbamoyl-phosphate synthase small subunit: carA (FE795_04135).
Step 3: Carbamoyl phosphate => L-Citrulline. Reaction R01398 (argF), as in step 1 of module M00844.
Step 4: L-Citrulline => N-(L-Arginino)succinate. Reaction R01954 (argG), as in step 2 of module M00844.
Step 5: N-(L-Arginino)succinate => L-Arginine. Reaction R01086 (argH), as in step 3 of module M00844.
Step 6: L-Arginine => CO2 + Ammonia. Reaction R13308. No gene is listed for this step.

## Further reactions
  N-Acetyl-L-citrulline => L-Citrulline. N-Acetyl-L-citrulline + H2O <=> Acetate + L-Citrulline (R09107, EC 3.5.1.16). Catalysed by acetylornithine deacetylase: argE.
  L-Arginine => L-Ornithine + Urea. L-Arginine + H2O <=> L-Ornithine + Urea (R00551, EC 3.5.3.1). Catalysed by arginase: FE795_10000.
  L-Glutamate <=> Ammonia. L-Glutamate + NAD+ + H2O <=> 2-Oxoglutarate + Ammonia + NADH + H+ (R00243, EC 1.4.1.3). Catalysed by glutamate dehydrogenase (NAD(P)+): FE795_00995.
  L-Glutamate <=> Ammonia. L-Glutamate + NADP+ + H2O <=> 2-Oxoglutarate + Ammonia + NADPH + H+ (R00248, EC 1.4.1.3, 1.4.1.4). Catalysed by glutamate dehydrogenase (NAD(P)+): FE795_00995; glutamate dehydrogenase (NADP+): gdhA (FE795_10925).
  L-Glutamine => Ammonia. L-Glutamine + H2O <=> L-Glutamate + Ammonia (R00256, EC 6.3.5.5). Catalysed by carbamoyl-phosphate synthase large subunit: carB; carbamoyl-phosphate synthase small subunit: carA.
  2-Oxoglutarate => L-Glutamate. L-Alanine + 2-Oxoglutarate <=> Pyruvate + L-Glutamate (R00258, EC 2.6.1.2). Catalysed by alanine-synthesizing transaminase: FE795_11335.
  2-Oxoglutarate => L-Glutamate. L-Aspartate + 2-Oxoglutarate <=> Oxaloacetate + L-Glutamate (R00355, EC 2.6.1.1). Catalysed by aspartate aminotransferase: FE795_00155.

## Modules complete in this genome
  Ornithine biosynthesis, glutamate => ornithine (M00028)
  Arginine biosynthesis, ornithine => arginine (M00844)
